2-deoxy-D-ribose 1-phosphate degradation in Exophiala oligosperma

Class: Carbohydrate degradation. Proteins placed by automatic annotation (unreviewed entries).

Sub-pathway: D-glyceraldehyde 3-phosphate and acetaldehyde from 2-deoxy-alpha-D-ribose 1-phosphate
Step 2 of 2: deoxyribose-phosphate aldolase (EC 4.1.2.4). Genes: PV06_05550 (A0A0D2APV7)
  2-deoxy-D-ribose 5-phosphate = D-glyceraldehyde 3-phosphate + acetaldehyde [RHEA:12821]
